Protoporphyrin-IX biosynthesis in Paenibacillus elgii

Class: Porphyrin-containing compound metabolism. Proteins placed by automatic annotation (unreviewed entries).

Sub-pathway: 5-aminolevulinate from L-glutamyl-tRNA(Glu)
Step 1 of 2: glutamyl-tRNA reductase (EC 1.2.1.70). Genes: hemA (AV654_27825, A0A163VNF3)
  (S)-4-amino-5-oxopentanoate + tRNA(Glu) + NADP(+) = L-glutamyl-tRNA(Glu) + NADPH + H(+) [RHEA:12344]
Step 2 of 2: glutamate-1-semialdehyde 2,1-aminomutase (EC 5.4.3.8). Genes: hemL (AV654_06470, A0A163T059), hemL (AV654_27870, A0A163VNL2)
  (S)-4-amino-5-oxopentanoate = 5-aminolevulinate [RHEA:14265]

Sub-pathway: coproporphyrinogen-III from 5-aminolevulinate
Step 1 of 4: porphobilinogen synthase (EC 4.2.1.24). Genes: AV654_27850 (A0A165QIQ7)
  2 5-aminolevulinate = porphobilinogen + 2 H2O + H(+) [RHEA:24064]
Step 4 of 4: uroporphyrinogen decarboxylase (EC 4.1.1.37). Genes: hemE (AV654_27855, A0A163VNK3)
  uroporphyrinogen III + 4 H(+) = coproporphyrinogen III + 4 CO2 [RHEA:19865]
